Pathway: Biosynthesis of unsaturated fatty acids - Pseudomonas plecoglossicida
KEGG pathway ppj01040
Organism: Pseudomonas plecoglossicida (Prokaryotes > Bacteria > other Gammaproteobacteria > Pseudomonas)
Projected from a reference pathway through KEGG orthologs, so not all of it need apply to this organism.
Class: Metabolism > Lipid metabolism

Reactions
- Palmitoyl-CoA => Hexadecanoic acid. Palmitoyl-CoA + H2O <=> CoA + Hexadecanoic acid (R01274, EC 3.1.2.2, 3.1.2.20, 3.1.2.-). Catalysed by acyl-CoA thioesterase I: RK21_03133; acyl-CoA thioesterase II: RK21_05781; acyl-CoA thioesterase: RK21_04967.
- Stearoyl-CoA => Oleoyl-CoA. Stearoyl-CoA + 2 Ferrocytochrome b5 + Oxygen + 2 H+ <=> Oleoyl-CoA + 2 Ferricytochrome b5 + 2 H2O (R02222, EC 1.14.19.1). Catalysed by stearoyl-CoA desaturase (Delta-9 desaturase): RK21_05312.
- Palmitoyl-CoA => Palmitoleoyl-CoA. Palmitoyl-CoA + 2 Ferrocytochrome b5 + Oxygen + 2 H+ <=> Palmitoleoyl-CoA + 2 Ferricytochrome b5 + 2 H2O (R12173, EC 1.14.19.1). Catalysed by stearoyl-CoA desaturase (Delta-9 desaturase): RK21_05312.
